AMP biosynthesis via de novo pathway in Caldicellulosiruptor acetigenus I77R1B

Class: Purine metabolism. Proteins placed by automatic annotation (unreviewed entries).

Sub-pathway: AMP from IMP
Step 1 of 2: adenylosuccinate synthase (EC 6.3.4.4). Genes: purA (Calkr_2479, E4S813)
  IMP + L-aspartate + GTP = N(6)-(1,2-dicarboxyethyl)-AMP + GDP + phosphate + 2 H(+) [RHEA:15753]
Step 2 of 2: adenylosuccinate lyase (EC 4.3.2.2). Genes: Calkr_1110 (E4S675)
  (2S)-2-[5-amino-1-(5-phospho-beta-D-ribosyl)imidazole-4-carboxamido]succinate = 5-amino-1-(5-phospho-beta-D-ribosyl)imidazole-4-carboxamide + fumarate [RHEA:23920]
  N(6)-(1,2-dicarboxyethyl)-AMP = fumarate + AMP [RHEA:16853]
